glycine cleavage

Organism: Synechococcus elongatus PCC 7942
Source: SynelCyc 26.5
This pathway was predicted computationally in this organism.

Identifier: GLYCLEAV-PWY
Synonyms: glycine cleavage system; glycine decarboxylase complex; gcv system; glycine cleavage complex
Pathway class: Glycine Degradation
Evidence: computational

Reactions in order:
1. glycine + a [glycine-cleavage complex H protein] N6-[(R)-lipoyl]-L-lysine + H+ <=> a [glycine-cleavage complex H protein] N6-aminomethyldihydrolipoyl-L-lysine + CO2 (EC 1.4.4.2)
   enzyme: glycine dehydrogenase, encoded by gcvP (SYNPCC7942_2047)
   follows step 3
2. a [glycine-cleavage complex H protein] N6-aminomethyldihydrolipoyl-L-lysine + a tetrahydrofolate <=> a [glycine-cleavage complex H protein] N6-dihydrolipoyl-L-lysine + a 5,10-methylenetetrahydrofolate + ammonium (EC 2.1.2.10)
   enzyme: glycine cleavage system T protein, encoded by gcvT (SYNPCC7942_2308)
3. a [glycine-cleavage complex H protein] N6-dihydrolipoyl-L-lysine + NAD+ <=> a [glycine-cleavage complex H protein] N6-[(R)-lipoyl]-L-lysine + NADH + H+ (EC 1.8.1.4)
   enzyme: dihydrolipoamide dehydrogenase, encoded by pdhD (SYNPCC7942_1198), lpdA (SYNPCC7942_1118)

Genes (5): gcvP, gcvT, pdhD, lpdA, gcvH
